Formaldehyde degradation in Ascochyta rabiei

Class: One-carbon metabolism. Proteins placed by automatic annotation (unreviewed entries).

Sub-pathway: formate from formaldehyde (glutathione route)
Step 1 of 3: S-(hydroxymethyl)glutathione synthase (EC 4.4.1.22). Genes: ST47_g8449 (A0A162YZU2)
  S-(hydroxymethyl)glutathione = glutathione + formaldehyde [RHEA:22488]
